Organism: Mus musculus (translated from human by orthology)
Evidence: text mining, prediction, high-throughput screens or automatic expansion of pathway diagrams; not curated as such by hand

Text-mined or predicted regulation:
- [this gene product] ([this gene product]) induces transcription of [this gene product] [ExTRI; PMID 22267325, 22613723, 24727028]
- E2f4 (Transcription factor E2F4) regulates transcription of [this gene product] [HTRIdb, PAZAR, DoRothEA confidence D; PMID 17531812]
- Transcription factors without a cited paper, each regulates transcription of [this gene product]: Cebpa [ARACNe-GTEx, PAZAR, DoRothEA confidence D]; Egr1 [ENCODE-proximal, JASPAR, PAZAR, DoRothEA confidence C]; Ets1, Prdm14, Tfap2c [PAZAR, DoRothEA confidence D]; Srebf1 [ReMap, DoRothEA confidence D]

Target: Etv2
Identifier: P41163
Protein name: ETS translocation variant 2